Alternate Carbon Metabolism in Eubacterium aggregans SR12
Subsystem of EMBL GEMs Eubacterium aggregans SR12, a genome-scale metabolic model of Eubacterium aggregans SR12. It holds 83 reactions and 86 genes.
The model file names no subsystems; reactions are grouped by the subsystem or pathway that their identifiers have in BiGG, VMH, KEGG or MetaCyc, so a group may be only a fragment of its pathway.

1. 2hh24dd hydratase
   H2O + 2-Hydroxyhepta-2-4-dienedioate => 2,4-Dihydroxyhept-2-enedioate  (cytosol)

2. 2,4-dihydroxyhept-2-ene-1,7-dioic acid aldolase, EC 4.1.2.52
   2,4-Dihydroxyhept-2-enedioate => Pyruvate + Succinic semialdehyde  (cytosol)
   Genes: WP_090306605.1

3. Methylisocitrate lyase, EC 4.1.3.30
   Methylisocitrate <=> Pyruvate + Succinate  (cytosol)
   Genes: WP_090309269.1

4. 3-oxoacid CoA-transferase (Succinyl-CoA: 3-methylbutanoate)
   Succinyl-CoA + 3-Methylbutanoic acid <=> Succinate + Isovaleryl-CoA  (cytosol)
   Genes: WP_090304056.1

5. 4-methyl-2-oxopentaoate dehydrogenase (ferredoxin)
   4-Methyl-2-oxopentanoate + CoA + Ferredoxin (oxidized form 4:2) <=> CO2 + H+ + Isovaleryl-CoA + Ferredoxin (reduced form 4:2)  (cytosol)

6. Propanoyl-CoA: succinate CoA-transferase, EC 2.8.3.1
   Propanoyl-CoA + Succinate => Propionate (n-C3:0) + Succinyl-CoA  (cytosol)
   Genes: WP_090305471.1

7. Acetate-CoA ligase (ADP-forming), EC 6.2.1.13
   ATP + CoA + Propionate (n-C3:0) => ADP + Phosphate + Propanoyl-CoA  (cytosol)

8. 2-methylcitrate synthase, EC 2.3.3.5
   H2O + Oxaloacetate + Propanoyl-CoA => 2-Methylcitrate + CoA + H+  (cytosol)
   Genes: WP_090303955.1 or WP_090304467.1

9. Phosphate acetyltransferase, EC 2.3.1.8
   Phosphate + Propanoyl-CoA => CoA + Propanoyl phosphate  (cytosol)
   Genes: WP_090305424.1

10. Propionate kinase, EC 2.7.2.15
   ADP + Propanoyl phosphate <=> ATP + Propionate (n-C3:0)  (cytosol)
   Genes: WP_090304562.1

11. Acetyl-CoA:acetoacetyl-CoA transferase, EC 2.8.3.8
   Acetoacetate + Acetyl-CoA => Acetoacetyl-CoA + Acetate  (cytosol)
   Genes: WP_090305905.1 and WP_090305907.1

12. N-Acetylneuraminate lyase, EC 4.1.3.3
   N-Acetylneuraminate => N-Acetyl-D-mannosamine + Pyruvate  (cytosol)
   Genes: WP_090305660.1

13. N-acetyl-D-mannosamine kinase, EC 2.7.1.60
   N-Acetyl-D-mannosamine + ATP => N-Acetyl-D-mannosamine 6-phosphate + ADP + H+  (cytosol)
   Genes: WP_090306917.1

14. N-acetylmannosamine 6-phosphate epimerase, EC 5.1.3.9
   N-Acetyl-D-mannosamine 6-phosphate <=> N-Acetyl-D-glucosamine 6-phosphate  (cytosol)
   Genes: WP_090305662.1

15. N-acetylglucosamine-6-phosphate deacetylase, EC 3.5.1.25
   N-Acetyl-D-glucosamine 6-phosphate + H2O => Acetate + D-Glucosamine 6-phosphate  (cytosol)
   Genes: WP_090305668.1

16. Glucosamine-6-phosphate deaminase, EC 3.5.99.6
   D-Glucosamine 6-phosphate + H2O => D-Fructose 6-phosphate + Ammonium  (cytosol)
   Genes: WP_090305735.1

17. D-fructose 6-phosphate phosphatase
   D-Fructose 6-phosphate + H2O => D-Fructose + Phosphate  (cytosol)
   Genes: WP_090304031.1 or WP_090309131.1

18. Hexokinase (D-fructose:ATP), EC 2.7.1.4
   ATP + D-Fructose => ADP + D-Fructose 6-phosphate + H+  (cytosol)
   Genes: WP_090304133.1

19. Alcohol dehydrogenase (methanol), EC 1.1.1.244
   Methanol + NAD+ <=> Formaldehyde + H+ + NADH  (cytosol)
   Genes: WP_090308554.1

20. Alcohol dehydrogenase (glycerol), EC 1.1.1.72
   D-Glyceraldehyde + H+ + NADH <=> Glycerol + NAD+  (cytosol)
   Genes: WP_090308554.1

21. Glycerol dehydrogenase, EC 1.1.1.6
   Glycerol + NAD+ => Dihydroxyacetone + H+ + NADH  (cytosol)
   Genes: WP_090309633.1

22. Dihydroxyacetone phosphotransferase, EC 2.7.1.121
   Dihydroxyacetone + Phosphoenolpyruvate => Dihydroxyacetone phosphate + Pyruvate  (cytosol)
   Genes: (WP_090304184.1 and WP_090305507.1 and WP_090306594.1 and WP_090308428.1 and WP_090308431.1) or (WP_090304184.1 and WP_090306594.1 and WP_090308428.1 and WP_090308431.1 and WP_090308504.1)

23. L-fuculose 1-phosphate aldolase, EC 4.1.2.17
   L-Fuculose 1-phosphate <=> Dihydroxyacetone phosphate + L-Lactaldehyde  (cytosol)
   Genes: WP_090307151.1

24. Glycerol-3-phosphate dehydrogenase (NADP), EC 1.1.1.94
   Glycerol 3-phosphate + NADP+ <=> Dihydroxyacetone phosphate + H+ + NADPH  (cytosol)
   Genes: WP_090306651.1

25. Tagatose-bisphosphate aldolase, EC 4.1.2.40
   D-Tagatose 1,6-biphosphate <=> Dihydroxyacetone phosphate + Glyceraldehyde 3-phosphate  (cytosol)
   Genes: (WP_090304112.1 and WP_090308068.1) or (WP_090308068.1 and WP_090308122.1)

26. Lactaldehyde dehydrogenase, EC 1.2.1.22
   H2O + L-Lactaldehyde + NAD+ => 2 H+ + L-Lactate + NADH  (cytosol)
   Genes: WP_090306875.1

27. Lacaldehyde reductase (S-propane-1,2-diol forming), EC 1.1.1.77
   H+ + L-Lactaldehyde + NADH <=> (S)-Propane-1,2-diol + NAD+  (cytosol)
   Genes: WP_090305401.1

28. Propanediol dehydratase, EC 4.2.1.28
   (S)-Propane-1,2-diol => H2O + Propanal  (cytosol)
   Genes: WP_090242593.1 and WP_090306496.1 and WP_090306499.1

29. Aldehyde dehydrogenase (propanal, NADP)
   H2O + NADP+ + Propanal => 2 H+ + NADPH + Propionate (n-C3:0)  (cytosol)

30. Glycerol kinase, EC 2.7.1.30
   ATP + Glycerol => ADP + Glycerol 3-phosphate + H+  (cytosol)
   Genes: WP_090308433.1

31. Glycerol-3-phosphatase, EC 3.1.3.21
   Glycerol 3-phosphate + H2O => Glycerol + Phosphate  (cytosol)
   Genes: WP_090304031.1 or WP_090309131.1

32. Alcohol dehydrogenase (butanol), EC 1.1.1, 1.1.1.-
   NAD+ + Butanol <=> Butanal + H+ + NADH  (cytosol)
   Genes: WP_090308554.1

33. Allantoate amidohydrolase, EC 3.5.3.9
   Allantoate + 2 H+ + 2 H2O => CO2 + 2 Ammonium + (-)-Ureidoglycolate  (cytosol)
   Genes: WP_090306708.1

34. Ureidoglycolate dehydrogenase, EC 1.1.1.350
   NAD+ + (-)-Ureidoglycolate => H+ + NADH + Oxalureate  (cytosol)
   Genes: WP_090306613.1

35. L-fucose isomerase, EC 5.3.1.3
   D Arabinose <=> D-Ribulose  (cytosol)
   Genes: WP_090305864.1

36. L-arabinose isomerase, EC 5.3.1.4
   L-Arabinose <=> L-Ribulose  (cytosol)

37. L-ribulokinase (L-ribulose), EC 2.7.1.16
   ATP + L-Ribulose => ADP + H+ + L-Ribulose 5-phosphate  (cytosol)
   Genes: WP_090305686.1 or WP_090307054.1

38. L-ribulose-phosphate 4-epimerase, EC 5.1.3.4
   L-Ribulose 5-phosphate <=> D-Xylulose 5-phosphate  (cytosol)
   Genes: WP_090307151.1 or WP_090309426.1

39. Arginine deiminase, EC 3.5.3.6
   L-Arginine + H2O => L-Citrulline + Ammonium  (cytosol)
   Genes: WP_090307895.1

40. Acetyl-CoA:butyrate-CoA transferase, EC 2.8.3.8
   Acetyl-CoA + Butyrate (n-C4:0) => Acetate + Butanoyl-CoA  (cytosol)
   Genes: WP_090305905.1 and WP_090305907.1

41. 3,5-cyclic-nucleotide phosphodiesterase
   H2O + Cyclic diguanosine monophosphate => H+ + 5-Phosphoguanylyl(3->5)guanosine  (cytosol)
   Genes: WP_090304122.1 or WP_090304910.1 or WP_090305072.1 or WP_090308190.1 or WP_090308299.1 or WP_090309974.1 or WP_090310024.1

42. Cytidine hydrolase, EC 3.2.2.8
   Cytidine + H2O => Cytosine + D-Ribose  (cytosol)
   Genes: WP_090309734.1

43. Ribokinase, EC 2.7.1.15
   ATP + D-Ribose => ADP + H+ + Alpha-D-Ribose 5-phosphate  (cytosol)
   Genes: WP_090309030.1

44. Ribose 5-phosphate phosphatase
   H2O + Alpha-D-Ribose 5-phosphate => Phosphate + D-Ribose  (cytosol)
   Genes: WP_090304031.1 or WP_090309131.1

45. L-fucose isomerase, EC 5.3.1.3
   L-Fucose <=> L-fuculose  (cytosol)
   Genes: WP_090306607.1

46. L-fuculokinase, EC 2.7.1.51
   ATP + L-fuculose => ADP + L-Fuculose 1-phosphate + H+  (cytosol)

47. Beta-fructofuranosidase, EC 3.2.1.26
   H2O + Sucrose 6-phosphate => D-Fructose + D-Glucose 6-phosphate  (cytosol)
   Genes: WP_090304135.1 or WP_090305175.1

48. Phosphoglucomutase, EC 5.4.2.5
   D-Glucose 1-phosphate <=> D-Glucose 6-phosphate  (cytosol)
   Genes: WP_090307037.1 or WP_090308987.1

49. Fructose-1-phosphate kinase, EC 2.7.1.56
   ATP + D-Fructose 1-phosphate => ADP + D-Fructose 1,6-bisphosphate + H+  (cytosol)
   Genes: WP_090306062.1

50. A-galactosidase (melibiose), EC 3.2.1.22
   H2O + Melibiose => D-Galactose + D-Glucose  (cytosol)
   Genes: WP_090308690.1

51. Galactokinase, EC 2.7.1.6
   ATP + D-Galactose <=> ADP + Alpha-D-Galactose 1-phosphate + H+  (cytosol)

52. UDPglucose--hexose-1-phosphate uridylyltransferase, EC 2.7.7.12
   Alpha-D-Galactose 1-phosphate + UDPglucose <=> D-Glucose 1-phosphate + UDPgalactose  (cytosol)

53. UDPglucose 4-epimerase, EC 5.1.3.2
   UDPglucose <=> UDPgalactose  (cytosol)
   Genes: WP_090304781.1 or WP_090304802.1 or WP_090305368.1 or WP_090307934.1

54. Glucarate dehydratase, EC 4.2.1.40
   D-Glucarate => 5-Dehydro-4-deoxy-D-glucarate + H2O  (cytosol)

55. 5-dehydro-4-deoxyglucarate aldolase, EC 4.1.2.20
   5-Dehydro-4-deoxy-D-glucarate => 2-Hydroxy-3-oxopropanoate + Pyruvate  (cytosol)
   Genes: WP_090306605.1

56. Tartronate semialdehyde reductase, EC 1.1.1.60
   2-Hydroxy-3-oxopropanoate + H+ + NADH <=> (R)-Glycerate + NAD+  (cytosol)
   Genes: WP_090308365.1 or WP_090309316.1

57. Galactitol-1-phosphate dehydrogenase, EC 1.1.1.251, 1.1.1.
   Galactitol 1-phosphate + NAD+ <=> H+ + NADH + D-Tagatose 6-phosphate  (cytosol)
   Genes: WP_090308168.1

58. Phosphofructokinase, EC 2.7.1.56
   ATP + D-Tagatose 6-phosphate => ADP + H+ + D-Tagatose 1,6-biphosphate  (cytosol)
   Genes: WP_090307518.1 or (WP_090308068.1 and WP_090308122.1)

59. Gluconokinase, EC 2.7.1.12
   ATP + D-Gluconate => 6-Phospho-D-gluconate + ADP + H+  (cytosol)
   Genes: WP_090306826.1

60. Hydroxypyruvate reductase (NADH), EC 1.1.1.81
   H+ + Hydroxypyruvate + NADH => (R)-Glycerate + NAD+  (cytosol)
   Genes: WP_090304607.1 or WP_090307153.1

61. Acetyl-CoA:hexanoate-CoA transferase, EC 2.8.3.8
   Acetyl-CoA + Hexanoate (n-C6:0) => Acetate + Hexanoyl-CoA (n-C6:0CoA)  (cytosol)
   Genes: WP_090305905.1 and WP_090305907.1

62. 2-Oxobutanoate formate lyase, EC 2.3.1.54
   2-Oxobutanoate + CoA => Formate + Propanoyl-CoA  (cytosol)
   Genes: WP_090309706.1 and WP_090309709.1

63. Formyl-CoA Transferase, EC 2.8.3.16
   Formyl-CoA + Oxalate <=> Formate + Oxalyl-CoA  (cytosol)
   Genes: WP_090306688.1

64. Oxalyl-CoA decarboxylase, EC 4.1.1.8
   H+ + Oxalyl-CoA => CO2 + Formyl-CoA  (cytosol)

65. Phenylacetate-CoA ligase, EC 6.2.1.30
   ATP + CoA + Phenylacetic acid => AMP + Phenylacetyl-CoA + Diphosphate  (cytosol)
   Genes: WP_090304745.1 or WP_090309464.1

66. Phosphoglycolate phosphatase, EC 3.1.3.18
   2-Phosphoglycolate + H2O => Glycolate + Phosphate  (cytosol)
   Genes: WP_090304110.1 or WP_090305337.1 or WP_090306911.1 or WP_090308473.1 or WP_090308757.1

67. Phosphomannomutase, EC 5.4.2.8
   D-Mannose 1-phosphate <=> D-Mannose 6-phosphate  (cytosol)
   Genes: WP_090306738.1

68. Mannose 6-phosphate phosphatase
   H2O + D-Mannose 6-phosphate => D-Mannose + Phosphate  (cytosol)
   Genes: WP_090303965.1 or WP_090304031.1 or WP_090309131.1

69. Sucrose hydrolyzing enzyme, EC 3.2.1.48
   H2O + Sucrose => D-Fructose + D-Glucose  (cytosol)
   Genes: WP_090305175.1

70. Uridine hydrolase, EC 3.2.2.3
   H2O + Uridine => D-Ribose + Uracil  (cytosol)
   Genes: WP_090309734.1

71. Xylose isomerase, EC 5.3.1.5
   D-Xylose <=> D-Xylulose  (cytosol)

72. Xylulokinase, EC 2.7.1.17
   ATP + D-Xylulose => ADP + H+ + D-Xylulose 5-phosphate  (cytosol)
   Genes: WP_090303963.1 or WP_090305686.1

73. L-xylulokinase, EC 2.7.1.53
   ATP + L-Xylulose => ADP + H+ + L-Xylulose 5-phosphate  (cytosol)
   Genes: WP_090307642.1

74. L-xylulose 5-phosphate 3-epimerase, EC 5.1.3.22
   L-Xylulose 5-phosphate => L-Ribulose 5-phosphate  (cytosol)
   Genes: WP_090309426.1

75. Amylomaltase (maltotriose), EC 2.4.1.25
   Maltose + Maltotriose => D-Glucose + Maltotetraose  (cytosol)
   Genes: WP_090306908.1

76. Amylomaltase (maltotetraose), EC 2.4.1.25
   Maltose + Maltotetraose => D-Glucose + Maltopentaose  (cytosol)
   Genes: WP_090306908.1

77. Amylomaltase (maltopentaose), EC 2.4.1.25
   Maltose + Maltopentaose => D-Glucose + Maltohexaose  (cytosol)
   Genes: WP_090306908.1

78. Amylomaltase (maltohexaose), EC 2.4.1.25
   Maltose + Maltohexaose => D-Glucose + Maltoheptaose  (cytosol)
   Genes: WP_090306908.1

79. Maltodextrin glucosidase (maltoheptaose), EC 3.2.1.20
   H2O + Maltoheptaose => D-Glucose + Maltohexaose  (cytosol)
   Genes: WP_090308690.1

80. Maltodextrin glucosidase (maltohexaose), EC 3.2.1.20
   H2O + Maltohexaose => D-Glucose + Maltopentaose  (cytosol)
   Genes: WP_090308690.1

81. Maltodextrin glucosidase (maltopentaose), EC 3.2.1.74
   H2O + Maltopentaose => D-Glucose + Maltotetraose  (cytosol)
   Genes: WP_090308690.1

82. Maltodextrin glucosidase (maltotetraose)
   H2O + Maltotetraose => D-Glucose + Maltotriose  (cytosol)
   Genes: WP_090308690.1

83. Maltodextrin glucosidase (maltotriose), EC 3.2.1.20
   H2O + Maltotriose => D-Glucose + Maltose  (cytosol)
   Genes: WP_090308690.1